Calvin cycle in Phenylobacterium haematophilum

Class: Carbohydrate biosynthesis. Proteins placed by automatic annotation (unreviewed entries).

Member: fructose-bisphosphate aldolase (EC 4.1.2.13). Genes: GGQ61_001663 (A0A839ZX82)
  beta-D-fructose 1,6-bisphosphate = D-glyceraldehyde 3-phosphate + dihydroxyacetone phosphate [RHEA:14729]
